# Protein biosynthesis

Organism: Actinidia chinensis
Source: MapMan bin assignment (PLAZA 5.0)

Protein biosynthesis > ribosome biogenesis (394):
Actinidia00026, Actinidia00104, Actinidia00415, Actinidia00428, Actinidia00537, Actinidia00706, Actinidia00772, Actinidia00774, Actinidia00987, Actinidia01169, Actinidia01484, Actinidia01487, Actinidia01575, Actinidia01607, Actinidia01687, Actinidia01772, Actinidia01842, Actinidia02016, Actinidia02388, Actinidia02534, Actinidia02962, Actinidia02976, Actinidia02989, Actinidia03027, Actinidia03080,
Actinidia03127, Actinidia03412, Actinidia03577, Actinidia03746, Actinidia04035, Actinidia04101, Actinidia04239, Actinidia04304, Actinidia04307, Actinidia04480, Actinidia04685, Actinidia04686, Actinidia04727, Actinidia04896, Actinidia04945, Actinidia05041, Actinidia05270, Actinidia05355, Actinidia05409, Actinidia05410, Actinidia05432, Actinidia05466, Actinidia05751, Actinidia05783, Actinidia05786,
Actinidia05883, Actinidia06085, Actinidia06089, Actinidia06170, Actinidia06268, Actinidia06357, Actinidia06363, Actinidia06387, Actinidia06541, Actinidia06707, Actinidia06866, Actinidia06992, Actinidia07249, Actinidia07284, Actinidia07312, Actinidia07428, Actinidia07460, Actinidia07462, Actinidia07687, Actinidia07690, Actinidia07711, Actinidia07807, Actinidia07839, Actinidia07931, Actinidia08077,
Actinidia08185, Actinidia08300, Actinidia08445, Actinidia08471, Actinidia08682, Actinidia08694, Actinidia08710, Actinidia08754, Actinidia08770, Actinidia08865, Actinidia08986, Actinidia09018, Actinidia09123, Actinidia09131, Actinidia09251, Actinidia09339, Actinidia09342, Actinidia09406, Actinidia09474, Actinidia09480, Actinidia09489, Actinidia09521, Actinidia09530, Actinidia09533, Actinidia09891,
Actinidia09943, Actinidia09989, Actinidia10089, Actinidia10146, Actinidia10210, Actinidia10295, Actinidia10400, Actinidia10454, Actinidia10609, Actinidia10838, Actinidia10868, Actinidia11004, Actinidia11101, Actinidia11164, Actinidia11226, Actinidia11234, Actinidia11291, Actinidia11353, Actinidia11369, Actinidia11570, Actinidia11618, Actinidia11754, Actinidia11859, Actinidia12449, Actinidia12635,
Actinidia12759, Actinidia12778, Actinidia12792, Actinidia12856, Actinidia13104, Actinidia13164, Actinidia13190, Actinidia13214, Actinidia13477, Actinidia13478, Actinidia13496, Actinidia13554, Actinidia13560, Actinidia13561, Actinidia13586, Actinidia13607, Actinidia13653, Actinidia13794, Actinidia13859, Actinidia13997, Actinidia14033, Actinidia14274, Actinidia14552, Actinidia14919, Actinidia15000,
Actinidia15061, Actinidia15170, Actinidia15171, Actinidia15387, Actinidia15591, Actinidia15725, Actinidia15803, Actinidia15830, Actinidia15831, Actinidia15835, Actinidia16585, Actinidia16717, Actinidia16820, Actinidia16954, Actinidia17148, Actinidia17547, Actinidia17608, Actinidia17638, Actinidia17806, Actinidia17993, Actinidia18107, Actinidia18242, Actinidia18384, Actinidia18496, Actinidia18540,
Actinidia18578, Actinidia18636, Actinidia18688, Actinidia18910, Actinidia19005, Actinidia19044, Actinidia19105, Actinidia19106, Actinidia19126, Actinidia19301, Actinidia19302, Actinidia19354, Actinidia19518, Actinidia19519, Actinidia19723, Actinidia19755, Actinidia19906, Actinidia19995, Actinidia20176, Actinidia20269, Actinidia20577, Actinidia20620, Actinidia20703, Actinidia20757, Actinidia20817,
Actinidia20912, Actinidia21037, Actinidia21120, Actinidia21122, Actinidia21157, Actinidia21223, Actinidia21433, Actinidia21499, Actinidia21672, Actinidia21819, Actinidia21820, Actinidia21839, Actinidia21840, Actinidia21868, Actinidia21874, Actinidia21917, Actinidia21993, Actinidia22083, Actinidia22298, Actinidia22316, Actinidia22319, Actinidia22370, Actinidia22406, Actinidia22474, Actinidia22577,
Actinidia22641, Actinidia23152, Actinidia23172, Actinidia23289, Actinidia23375, Actinidia23536, Actinidia23571, Actinidia23715, Actinidia23728, Actinidia23784, Actinidia23843, Actinidia23892, Actinidia23948, Actinidia24216, Actinidia24258, Actinidia24289, Actinidia24342, Actinidia24355, Actinidia24424, Actinidia24470, Actinidia24689, Actinidia24747, Actinidia24776, Actinidia24834, Actinidia24902,
Actinidia24903, Actinidia24938, Actinidia25028, Actinidia25030, Actinidia25037, Actinidia25455, Actinidia25460, Actinidia25583, Actinidia25597, Actinidia25810, Actinidia26005, Actinidia26163, Actinidia26171, Actinidia26220, Actinidia26272, Actinidia26394, Actinidia26500, Actinidia26652, Actinidia26733, Actinidia26752, Actinidia26780, Actinidia27023, Actinidia27088, Actinidia27767, Actinidia27887,
Actinidia28097, Actinidia28345, Actinidia28352, Actinidia28793, Actinidia28850, Actinidia28870, Actinidia29076, Actinidia29208, Actinidia29211, Actinidia29574, Actinidia29596, Actinidia29798, Actinidia29892, Actinidia29956, Actinidia30134, Actinidia30150, Actinidia30203, Actinidia30553, Actinidia30657, Actinidia30658, Actinidia30746, Actinidia30834, Actinidia30865, Actinidia30946, Actinidia31133,
Actinidia31154, Actinidia31207, Actinidia31272, Actinidia31279, Actinidia31290, Actinidia31394, Actinidia31400, Actinidia31488, Actinidia31790, Actinidia31791, Actinidia31827, Actinidia31976, Actinidia32128, Actinidia32133, Actinidia32171, Actinidia32224, Actinidia32740, Actinidia33160, Actinidia33193, Actinidia33281, Actinidia33439, Actinidia33445, Actinidia33473, Actinidia33680, Actinidia33829,
Actinidia34144, Actinidia34254, Actinidia34264, Actinidia34282, Actinidia34490, Actinidia34504, Actinidia34578, Actinidia34805, Actinidia34990, Actinidia34996, Actinidia35029, Actinidia35111, Actinidia35112, Actinidia35256, Actinidia35394, Actinidia35412, Actinidia35425, Actinidia35465, Actinidia35691, Actinidia35718, Actinidia35868, Actinidia36001, Actinidia36013, Actinidia36219, Actinidia36292,
Actinidia36433, Actinidia36563, Actinidia36730, Actinidia36800, Actinidia36883, Actinidia36934, Actinidia37009, Actinidia37034, Actinidia37054, Actinidia37139, Actinidia37233, Actinidia37251, Actinidia37524, Actinidia37596, Actinidia37631, Actinidia38027, Actinidia38247, Actinidia38281, Actinidia38415, Actinidia38468, Actinidia38551, Actinidia38605, Actinidia38793, Actinidia38798, Actinidia39056,
Actinidia39079, Actinidia39348, Actinidia39517, Actinidia39565, Actinidia39568, Actinidia39598, Actinidia39672, Actinidia39747, Actinidia39750, Actinidia39911, Actinidia39926, Actinidia40088, Actinidia40124, Actinidia40167, Actinidia40287, Actinidia40358, Actinidia40397, Actinidia40404, Actinidia40466

Protein biosynthesis > aminoacyl-tRNA synthetase activities (66):
- Actinidia34617
- Actinidia18207
- Actinidia35963
- Actinidia34544
- Actinidia20586
- Actinidia25822
- Actinidia31834
- Actinidia03133
- Actinidia33394
- Actinidia32590
- Actinidia20844
- Actinidia18960
- Actinidia21341
- Actinidia02135
- Actinidia19541
- Actinidia29218
- Actinidia30286
- Actinidia14906
- Actinidia29400
- Actinidia34148
- Actinidia40255
- Actinidia17513
- Actinidia16665
- Actinidia34075
- Actinidia16242
- Actinidia30793
- Actinidia30022
- Actinidia08767
- Actinidia23793
- Actinidia35174
- Actinidia02346
- Actinidia14907
- Actinidia06405
- Actinidia04397
- Actinidia12826
- Actinidia21451
- Actinidia06601
- Actinidia35731
- Actinidia00524
- Actinidia37705
- Actinidia31465
- Actinidia20965
- Actinidia20863
- Actinidia18296
- Actinidia27894
- Actinidia20551
- Actinidia27039
- Actinidia18846
- Actinidia35063
- Actinidia16513
- Actinidia39751
- Actinidia29359
- Actinidia02893
- Actinidia10343
- Actinidia18350
- Actinidia03329
- Actinidia16669
- Actinidia36844
- Actinidia07341
- Actinidia22327
- Actinidia29978
- Actinidia24519
- Actinidia13646
- Actinidia23363
- Actinidia03536
- Actinidia25730

Protein biosynthesis > mRNA quality control (52):
Actinidia00172, Actinidia00218, Actinidia00225, Actinidia01038, Actinidia01797, Actinidia01818, Actinidia02513, Actinidia03018, Actinidia06925, Actinidia06965, Actinidia07350, Actinidia07517, Actinidia07518, Actinidia08011, Actinidia08969, Actinidia08970, Actinidia09259, Actinidia10293, Actinidia10875, Actinidia11670, Actinidia13618, Actinidia13704, Actinidia14148, Actinidia14243, Actinidia14364,
Actinidia16384, Actinidia17692, Actinidia20419, Actinidia20425, Actinidia23979, Actinidia24454, Actinidia26178, Actinidia27924, Actinidia28878, Actinidia29561, Actinidia30744, Actinidia31423, Actinidia31478, Actinidia31661, Actinidia32600, Actinidia32981, Actinidia33768, Actinidia34305, Actinidia34772, Actinidia35108, Actinidia37887, Actinidia38162, Actinidia38911, Actinidia38991, Actinidia39055,
Actinidia39062, Actinidia39860

Protein biosynthesis > translation initiation (90):
Actinidia00007, Actinidia00117, Actinidia00662, Actinidia00970, Actinidia01093, Actinidia01229, Actinidia01358, Actinidia01599, Actinidia02810, Actinidia02914, Actinidia03285, Actinidia03821, Actinidia03822, Actinidia04538, Actinidia04711, Actinidia05056, Actinidia05094, Actinidia05533, Actinidia05643, Actinidia05784, Actinidia06802, Actinidia06816, Actinidia06848, Actinidia08128, Actinidia09922,
Actinidia10095, Actinidia10656, Actinidia11286, Actinidia11303, Actinidia11498, Actinidia11839, Actinidia12633, Actinidia13314, Actinidia13922, Actinidia14292, Actinidia14726, Actinidia15617, Actinidia16258, Actinidia16555, Actinidia16755, Actinidia17178, Actinidia17296, Actinidia17593, Actinidia17618, Actinidia17671, Actinidia17761, Actinidia19460, Actinidia20834, Actinidia21508, Actinidia21606,
Actinidia21619, Actinidia21620, Actinidia21726, Actinidia22078, Actinidia22187, Actinidia22647, Actinidia23044, Actinidia23562, Actinidia23834, Actinidia25725, Actinidia26257, Actinidia26290, Actinidia26494, Actinidia28791, Actinidia28982, Actinidia29024, Actinidia29380, Actinidia29683, Actinidia30258, Actinidia30514, Actinidia30923, Actinidia31228, Actinidia31305, Actinidia31306, Actinidia32115,
Actinidia32468, Actinidia32962, Actinidia33960, Actinidia34431, Actinidia34500, Actinidia35073, Actinidia35924, Actinidia36354, Actinidia38066, Actinidia38314, Actinidia38610, Actinidia39096, Actinidia39617, Actinidia39916, Actinidia39924

Protein biosynthesis > translation elongation (34):
- Actinidia00170
- Actinidia35430
- Actinidia00475
- Actinidia29891
- Actinidia12282
- Actinidia27108
- Actinidia36799
- Actinidia29280
- Actinidia19108
- Actinidia01333
- Actinidia26514
- Actinidia26180
- Actinidia22481
- Actinidia33235
- Actinidia10707
- Actinidia10519
- Actinidia03870
- Actinidia05267
- Actinidia15413
- Actinidia38988
- Actinidia37760
- Actinidia08863
- Actinidia39240
- Actinidia39994
- Actinidia23392
- Actinidia23552
- Actinidia25277
- Actinidia01614
- Actinidia12309
- Actinidia22618
- Actinidia21228
- Actinidia38326
- Actinidia15963
- Actinidia26181

Protein biosynthesis > translation termination (1):
Actinidia16524

Protein biosynthesis > organelle machinery (148):
- Actinidia00079
- Actinidia00684
- Actinidia00728
- Actinidia00754
- Actinidia00785
- Actinidia01261
- Actinidia01762
- Actinidia03015
- Actinidia03500
- Actinidia03511
- Actinidia03640
- Actinidia03956
- Actinidia04188
- Actinidia04350
- Actinidia04437
- Actinidia04610
- Actinidia05019
- Actinidia05024
- Actinidia05179
- Actinidia05489
- Actinidia05917
- Actinidia06012
- Actinidia06039
- Actinidia06560
- Actinidia06650
- Actinidia06665
- Actinidia07187
- Actinidia07331
- Actinidia08664
- Actinidia08698
- Actinidia08788
- Actinidia08962
- Actinidia08967
- Actinidia09314
- Actinidia09435
- Actinidia09712
- Actinidia10699
- Actinidia11225
- Actinidia11641
- Actinidia12334
- Actinidia12600
- Actinidia12665
- Actinidia13302
- Actinidia13417
- Actinidia13485
- Actinidia15789
- Actinidia16099
- Actinidia16244
- Actinidia16560
- Actinidia16637
- Actinidia16856
- Actinidia18230
- Actinidia18404
- Actinidia18482
- Actinidia18507
- Actinidia19087
- Actinidia19220
- Actinidia19323
- Actinidia19364
- Actinidia19422
- Actinidia19594
- Actinidia19714
- Actinidia20008
- Actinidia20401
- Actinidia20476
- Actinidia20593
- Actinidia20701
- Actinidia20792
- Actinidia20827
- Actinidia21099
- Actinidia21116
- Actinidia21468
- Actinidia21470
- Actinidia21670
- Actinidia21680
- Actinidia22115
- Actinidia22183
- Actinidia22227
- Actinidia24149
- Actinidia24315
- Actinidia24546
- Actinidia24878
- Actinidia24897
- Actinidia25443
- Actinidia26429
- Actinidia26430
- Actinidia26698
- Actinidia26756
- Actinidia26816
- Actinidia27036
- Actinidia28282
- Actinidia28748
- Actinidia28864
- Actinidia29350
- Actinidia29419
- Actinidia29438
- Actinidia29691
- Actinidia29908
- Actinidia29985
- Actinidia30418
- Actinidia30890
- Actinidia31345
- Actinidia31582
- Actinidia31689
- Actinidia31727
- Actinidia31900
- Actinidia31995
- Actinidia32035
- Actinidia32325
- Actinidia32567
- Actinidia33011
- Actinidia33300
- Actinidia33491
- Actinidia34142
- Actinidia34231
- Actinidia34269
- Actinidia34449
- Actinidia34925
- Actinidia34926
- Actinidia34948
- Actinidia35047
- Actinidia35185
- Actinidia35189
- Actinidia35240
- Actinidia35309
- Actinidia35549
- Actinidia35570
- Actinidia35752
- Actinidia35808
- Actinidia35901
- Actinidia36194
- Actinidia36314
- Actinidia36788
- Actinidia37023
- Actinidia37765
- Actinidia37787
- Actinidia37997
- Actinidia38144
- Actinidia38212
- Actinidia38237
- Actinidia38313
- Actinidia38453
- Actinidia38537
- Actinidia38660
- Actinidia39159
- Actinidia39161
- Actinidia39462
- Actinidia40477

Identifier: 17
Child terms with annotated genes: Protein biosynthesis > ribosome biogenesis (394); Protein biosynthesis > aminoacyl-tRNA synthetase activities (66); Protein biosynthesis > mRNA quality control (52); Protein biosynthesis > translation initiation (90); Protein biosynthesis > translation elongation (34); Protein biosynthesis > translation termination (1); Protein biosynthesis > organelle machinery (148)
